Non-phosphorylated Entner-Doudoroff pathway in Vulcanisaeta distributa DSM 14429

Genome GCF_000148385.1 (Crenarchaeota); 6 of 11 orthologous groups present.

- Gdh, Glucose 1-dehydrogenase (COG1063; EC 1.1.1.47): VDIS_RS01910 (WP_013335517.1, 348 aa), VDIS_RS07170 (WP_013336568.1, 337 aa), VDIS_RS10015 (WP_013337131.1, 351 aa)
- Gad, Gluconate dehydratase (COG4948; EC 4.2.1.39): VDIS_RS01905 (WP_013335516.1, 382 aa), VDIS_RS07175 (WP_013336569.1, 393 aa), VDIS_RS08115 (WP_013336751.1, 398 aa), VDIS_RS11625 (WP_013337456.1, 325 aa), VDIS_RS12340 (WP_013337599.1, 394 aa)
- CutA, Glyceraldehyde dehydrogenase large chain (COG1529; EC 1.2.99.8): VDIS_RS00470 (WP_245522530.1, 307 aa), VDIS_RS01605 (WP_013335459.1, 699 aa), VDIS_RS02050 (WP_013335545.1, 783 aa), VDIS_RS03500 (WP_013335830.1, 731 aa)
- CutB, Glyceraldehyde dehydrogenase medium chain (COG1319; EC 1.2.99.8): VDIS_RS02055 (WP_148678176.1, 472 aa), VDIS_RS03495 (WP_013335829.1, 285 aa)
- CutC, Glyceraldehyde dehydrogenase small chain (COG2080; EC 1.2.99.8): VDIS_RS02055 (WP_148678176.1, 472 aa), VDIS_RS03490 (WP_013335828.1, 173 aa)
- GckA, Glycerate 2-kinase (COG2379; EC 2.7.1.165): VDIS_RS08900 (WP_013336902.1, 437 aa)
Not found in this genome: Gld (COG2303), Gnl (COG3386), GntK (COG3265), GntF (COG1070), GarK (COG1929)
